EMBL GEMs Lysobacter antibioticus ATCC 29479: Amino acids and related molecules
Organism: Lysobacter antibioticus ATCC 29479
7 reactions and 4 genes.
The model file names no subsystems; reactions are grouped by the subsystem or pathway that their identifiers have in BiGG, VMH, KEGG or MetaCyc, so a group may be only a fragment of its pathway.

- L-Arginine + H2O -> Urea + L Ornithine in the cytosol. Arginase (EC 3.5.3.1), encoded by WP_057916811.1.
- Carbamoyl phosphate + L Ornithine <-> L-Citrulline + H+ + Phosphate in the cytosol. Ornithine carbamoyltransferase (EC 2.1.3.3), encoded by WP_057972796.1.
- (R)-2,3-Dihydroxy-3-methylpentanoate -> H2O + R 2 Oxo 3 methylpentanoate in the cytosol. Dihydroxy acid dehydratase  2 3 dihydroxy 3 methylpentanoate, no gene assigned.
- H2O + L-Isoleucine + NAD+ <-> H+ + NADH + Ammonium + R 2 Oxo 3 methylpentanoate in the cytosol. Isoleucine dehydrogenase (EC 1.4.1.20, 1.4.1.9), encoded by WP_031373366.1.
- L-Glutamate + 3-(Imidazol-4-yl)-2-oxopropyl phosphate -> 2-Oxoglutarate + H+ + L-Histidinol phosphate in the cytosol. Histidinol phosphate transaminase (EC 2.6.1.9), encoded by WP_082638933.1.
- CoA + NAD+ + S Methylmalonate semialdehyde -> CO2 + NADH + Propanoyl-CoA in the cytosol. Methylmalonate semialdehyde dehydrogenase  acylating, no gene assigned.
- L-Aspartate + 2-keto-4-methylthiobutyrate -> L-Methionine + Oxaloacetate in the cytosol. 2 keto 4 methylthiobutyrate transamination, no gene assigned.

Genes: WP_057916811.1, WP_082638933.1, WP_031373366.1, WP_057972796.1